Carbohydrates and related molecules in Clostridium saccharolyticum An168
Subsystem of EMBL GEMs Clostridium saccharolyticum An168, a genome-scale metabolic model of Clostridium saccharolyticum An168. It holds 4 reactions and 1 gene.
The model file names no subsystems; reactions are grouped by the subsystem or pathway that their identifiers have in BiGG, VMH, KEGG or MetaCyc, so a group may be only a fragment of its pathway.

- H2O + NAD+ + Aminoacetaldehyde => Glycine + H+ + NADH in the cytosol. Aldehyde dehydrogenase  aminoacetaldehyde  NAD, no gene assigned.
- H2O + Cellobiose => 2 D-Glucose in the extracellular space. Beta glucosidase  cellobiose (EC 3.2.1.21, 3.2.1.74), encoded by WP_087382429.1.
- H2O + Alpha Methyl D glucoside => D-Glucose + Methanol in the extracellular space. Beta glucosidase  methyl alpha D glucoside (EC 3.2.1.21), encoded by WP_087382429.1.
- H2O + Beta Methylglucoside => D-Glucose + Methanol in the extracellular space. Beta glucosidase (EC 3.2.1.21), encoded by WP_087382429.1.